Organism: Rattus norvegicus (translated from human by orthology)
Evidence: text mining, prediction, high-throughput screens or automatic expansion of pathway diagrams; not curated as such by hand

Text-mined or predicted regulation:
Gata1 (Erythroid transcription factor) induces transcription of [this gene product] [TFactS, DoRothEA confidence D; PMID 11322887]
Nr1i3 (Nuclear receptor subfamily 1 group I member 3) induces transcription of [this gene product] [GEREDB; PMID 17888866]
Ppard induces transcription of [this gene product] [GEREDB; PMID 16618765]
Yy1 represses transcription of [this gene product] [TFactS, DoRothEA confidence D; PMID 11322887]
Transcription factors without a cited paper, each regulates transcription of [this gene product]: A0A8I5ZMQ8 [PAZAR, DoRothEA confidence D]; Hnf4a [ARACNe-GTEx, HOCOMOCO, JASPAR, PAZAR, DoRothEA confidence B]

Target: Ctse
Identifier: P16228
Protein name: Cathepsin E